Coenzyme metabolism > molybdenum cofactor biosynthesis > molybdopterin biosynthesis > molybdopterin synthase complex > catalytic component CNX6
Carica papaya, MapMan bin assignment (PLAZA 5.0)

Identifier: 7.1.2.2.1
Parent bin: Coenzyme metabolism > molybdenum cofactor biosynthesis > molybdopterin biosynthesis > molybdopterin synthase complex

Genes assigned to this bin (1):
- Cpa.g.sc9.381
